Lipopolysaccharide biosynthesis in Vibrio cholerae O1 biovar El Tor str. N16961

Class: Bacterial outer membrane biogenesis. Proteins placed by automatic annotation (unreviewed entries).

Member: Kdo2-lipid IVA acyltransferase (EC 2.3.1.241). Genes: lpxL (VC_0213, Q9KVD3)
  an alpha-Kdo-(2->4)-alpha-Kdo-(2->6)-lipid IVA + a fatty acyl-[ACP] = an alpha-Kdo-(2->4)-alpha-Kdo-(2->6)-(acyl)-lipid IVA + holo-[ACP] [RHEA:69396]
Member: acyl-Kdo2-lipid IVA acyltransferase (EC 2.3.1.243). Genes: lpxM (VC_0212, Q9KVD4)
  an alpha-Kdo-(2->4)-alpha-Kdo-(2->6)-(acyl)-lipid IVA + a fatty acyl-[ACP] = an alpha-Kdo-(2->4)-alpha-Kdo-(2->6)-lipid A + holo-[ACP] [RHEA:69400]
